UDP-N-acetyl-alpha-D-glucosamine biosynthesis in Trichophyton violaceum

Class: Nucleotide-sugar biosynthesis. Proteins placed by automatic annotation (unreviewed entries).

Sub-pathway: N-acetyl-alpha-D-glucosamine 1-phosphate from alpha-D-glucosamine 6-phosphate (route I)
Step 1 of 2: glucosamine-phosphate N-acetyltransferase (EC 2.3.1.4). Genes: A7D00_1742 (A0A178FNS1)
  D-glucosamine 6-phosphate + acetyl-CoA = N-acetyl-D-glucosamine 6-phosphate + CoA + H(+) [RHEA:10292]
Step 2 of 2: phosphoacetylglucosamine mutase (EC 5.4.2.3). Genes: A7D00_1867 (A0A178FNI5)
  N-acetyl-alpha-D-glucosamine 1-phosphate = N-acetyl-D-glucosamine 6-phosphate [RHEA:23804]

Sub-pathway: alpha-D-glucosamine 6-phosphate from D-fructose 6-phosphate
Step 1 of 1: glutamine--fructose-6-phosphate transaminase (isomerizing) (EC 2.6.1.16). Genes: A7D00_5661 (A0A178FCF8)
  D-fructose 6-phosphate + L-glutamine = D-glucosamine 6-phosphate + L-glutamate [RHEA:13237]

Not placed at a step:
Other members. Genes: A7D00_7160 (A0A178FAA2)
